N-acetylneuraminate metabolism in [Clostridium] polysaccharolyticum

Class: Amino-sugar metabolism. Proteins placed by automatic annotation (unreviewed entries).

Member: N-acylneuraminate cytidylyltransferase (EC 2.7.7.43). Genes: SAMN04487772_11178 (A0A1I0CWB7)
  an N-acylneuraminate + CTP = a CMP-N-acyl-beta-neuraminate + diphosphate [RHEA:11344]
